Pathway: Cobalamin transport and metabolism - Algoriphagus halophytocola
KEGG pathway ahao04980
Organism: Algoriphagus halophytocola (Prokaryotes > Bacteria > Bacteroidota > Algoriphagus)
Genes are placed on KEGG's reference pathway by orthology. The organism may not use every step.
Only part of this genome's gene assignments is listed here.
Class: Organismal Systems > Digestive system

[Interactions and regulation (reference wiring, genes placed by orthology)]
- Cobamide coenzyme binds meaB.

[Genes]
- meaB (OM944_07750): GTPase [K07588; EC 3.6.5.-]
